Redox homeostasis > glutathione-based redox regulation > glutathione S-transferase activities > class phi glutathione S-transferase
Pisum sativum, MapMan bin assignment (PLAZA 5.0)

Identifier: 10.3.3.4
Parent bin: Redox homeostasis > glutathione-based redox regulation > glutathione S-transferase activities

Genes assigned to this bin (6):
- Psat6g166800
- Psat6g000880
- Psat2g017360
- Psat5g142280
- Psat5g198360
- Psat5g198400
